Organism: Cucumis sativus
Source: MapMan bin assignment (MapMan store resource 536)

Electron donor complex (3):
csav3_3g032510 csav3_4g004300 csav3_3g031510

Scaffold protein (1):
csav3_4g031060

Glutaredoxin maturation factor (1):
csav3_6g050090

Redox-dependent regulator (1):
csav3_2g018080

MapMan bin: Coenzyme metabolism > iron-sulfur cluster assembly machinery > cytosolic CIA system > assembly phase
Identifier: 7.11.3.1
Parent bin: Coenzyme metabolism > iron-sulfur cluster assembly machinery > cytosolic CIA system
Child terms with annotated genes: Coenzyme metabolism > iron-sulfur cluster assembly machinery > cytosolic CIA system > assembly phase > electron donor complex (3); Coenzyme metabolism > iron-sulfur cluster assembly machinery > cytosolic CIA system > assembly phase > scaffold protein (NBP35) (1); Coenzyme metabolism > iron-sulfur cluster assembly machinery > cytosolic CIA system > assembly phase > glutaredoxin maturation factor (GRXS17) (1); Coenzyme metabolism > iron-sulfur cluster assembly machinery > cytosolic CIA system > assembly phase > redox-dependent regulator (BolA2) (1)
